XMP biosynthesis via de novo pathway in Thiohalomonas denitrificans

Class: Purine metabolism. Proteins placed by automatic annotation (unreviewed entries).

Sub-pathway: XMP from IMP
Step 1 of 1: IMP dehydrogenase (EC 1.1.1.205). Genes: guaB (SAMN03097708_01149, A0A1G5Q2E0)
  IMP + NAD(+) + H2O = XMP + NADH + H(+) [RHEA:11708]
